3-deoxy-D-manno-octulosonate biosynthesis in Thalassovita mangrovi

Class: Carbohydrate biosynthesis. Proteins placed by automatic annotation (unreviewed entries).

Sub-pathway: 3-deoxy-D-manno-octulosonate from D-ribulose 5-phosphate
Step 2 of 3: 3-deoxy-8-phosphooctulonate synthase (EC 2.5.1.55). Genes: kdsA (GR167_11085, A0A6L8LIK7)
  D-arabinose 5-phosphate + phosphoenolpyruvate + H2O = 3-deoxy-alpha-D-manno-2-octulosonate-8-phosphate + phosphate [RHEA:14053]
